Glycolysis in Allosaccharopolyspora coralli E2A

Genome GCF_009664835.1 (Actinomycetota); 10 of 18 orthologous groups present.

- Pgi, Glucose-6-phosphate isomerase (COG0166; EC 5.3.1.9): GIY23_RS09575 (WP_154076328.1, 547 aa)
  alpha-D-glucose 6-phosphate = beta-D-fructose 6-phosphate
- PfkA, 6-phosphofructokinase, ATP- or PPi-dependent (COG0205; EC 2.7.1.11;EC 2.7.1.90): GIY23_RS07745 (WP_154076028.1, 341 aa)
  beta-D-fructose 6-phosphate + ATP = beta-D-fructose 1,6-bisphosphate + ADP + H(+); beta-D-fructose 6-phosphate + diphosphate = beta-D-fructose 1,6-bisphosphate + phosphate + H(+)
- RbsK, 6-phosphofructokinase, ribokinase family (COG0524; EC 2.7.1.11): GIY23_RS02670 (WP_154075214.1, 313 aa), GIY23_RS03750 (WP_154075381.1, 305 aa), GIY23_RS03870 (WP_154075402.1, 298 aa), GIY23_RS10135 (WP_154076423.1, 324 aa), GIY23_RS12265 (WP_154076781.1, 323 aa), GIY23_RS15110 (WP_154077246.1, 285 aa), GIY23_RS15155 (WP_154077255.1, 309 aa), GIY23_RS15520 (WP_154077317.1, 305 aa)
  beta-D-fructose 6-phosphate + ATP = beta-D-fructose 1,6-bisphosphate + ADP + H(+)
- Fba, Fructose bisphosphate aldolase, class II (COG0191; EC 4.1.2.13): GIY23_RS21795 (WP_154078365.1, 344 aa)
  beta-D-fructose 1,6-bisphosphate = D-glyceraldehyde 3-phosphate + dihydroxyacetone phosphate
- TpiA, Triosephosphate isomerase (COG0149; EC 5.3.1.1): GIY23_RS09460 (WP_154076307.1, 261 aa)
  D-glyceraldehyde 3-phosphate = dihydroxyacetone phosphate
- GapA, Glyceraldehyde-3-phosphate dehydrogenase (COG0057; EC 1.2.1.12): GIY23_RS09450 (WP_154076305.1, 336 aa)
  D-glyceraldehyde 3-phosphate + phosphate + NAD(+) = (2R)-3-phospho-glyceroyl phosphate + NADH + H(+)
- Pgk, 3-phosphoglycerate kinase (COG0126; EC 2.7.2.3): GIY23_RS09455 (WP_228717636.1, 400 aa)
  (2R)-3-phosphoglycerate + ATP = (2R)-3-phospho-glyceroyl phosphate + ADP
- GpmA, Phosphoglycerate mutase, BPG-dependent (COG0588; EC 5.4.2.11): GIY23_RS21055 (WP_154078246.1, 248 aa)
  (2R)-2-phosphoglycerate = (2R)-3-phosphoglycerate
- Eno, Enolase (COG0148; EC 4.2.1.11): GIY23_RS03555 (WP_154075351.1, 428 aa)
  (2R)-2-phosphoglycerate = phosphoenolpyruvate + H2O
- PykF, Pyruvate kinase (COG0469; EC 2.7.1.40): GIY23_RS15970 (WP_154077391.1, 473 aa)
  pyruvate + ATP = phosphoenolpyruvate + ADP + H(+)
Not found in this genome: Glk (COG0837), Hxk (COG5026), OxdD (COG2140), Pfk2 (COG4809), Fba1 (COG3588), FbaB (COG1830), GpmI (COG0696), ApgM (COG3635)
